Regulon: evm_27.TU.AmTr_v1.0_scaffold00066.6 targets (part 7 of 15)
Species: Amborella trichopoda
Database: PlantRegMap
Method: promoter scan with the factor's binding motif, no further support

Genes with the motif in their promoter, continued:
evm_27.TU.AmTr_v1.0_scaffold00168.19, evm_27.TU.AmTr_v1.0_scaffold00131.10, evm_27.TU.AmTr_v1.0_scaffold00071.29, evm_27.TU.AmTr_v1.0_scaffold00092.104, evm_27.TU.AmTr_v1.0_scaffold00019.304, evm_27.TU.AmTr_v1.0_scaffold00042.2, evm_27.TU.AmTr_v1.0_scaffold00029.257, evm_27.TU.AmTr_v1.0_scaffold00025.383, evm_27.TU.AmTr_v1.0_scaffold00353.2, evm_27.TU.AmTr_v1.0_scaffold00022.41, evm_27.TU.AmTr_v1.0_scaffold00056.229, evm_27.TU.AmTr_v1.0_scaffold00013.210, evm_27.TU.AmTr_v1.0_scaffold00008.209, evm_27.TU.AmTr_v1.0_scaffold00118.14, evm_27.TU.AmTr_v1.0_scaffold00138.23, evm_27.TU.AmTr_v1.0_scaffold00071.188, evm_27.TU.AmTr_v1.0_scaffold00102.10, evm_27.TU.AmTr_v1.0_scaffold00029.369, evm_27.TU.AmTr_v1.0_scaffold00054.86, evm_27.TU.AmTr_v1.0_scaffold00182.23, evm_27.TU.AmTr_v1.0_scaffold00033.255, evm_27.TU.AmTr_v1.0_scaffold00001.394, evm_27.TU.AmTr_v1.0_scaffold00029.353, evm_27.TU.AmTr_v1.0_scaffold00029.390, evm_27.TU.AmTr_v1.0_scaffold00001.232,
evm_27.TU.AmTr_v1.0_scaffold00145.22, evm_27.TU.AmTr_v1.0_scaffold00001.289, evm_27.TU.AmTr_v1.0_scaffold00033.34, evm_27.TU.AmTr_v1.0_scaffold00001.489, evm_27.TU.AmTr_v1.0_scaffold00425.1, evm_27.TU.AmTr_v1.0_scaffold00057.57, evm_27.TU.AmTr_v1.0_scaffold00001.473, evm_27.TU.AmTr_v1.0_scaffold00081.67, evm_27.TU.AmTr_v1.0_scaffold00062.100, evm_27.TU.AmTr_v1.0_scaffold00048.206, evm_27.TU.AmTr_v1.0_scaffold00106.67, evm_27.TU.AmTr_v1.0_scaffold00129.53, evm_27.TU.AmTr_v1.0_scaffold00037.39, evm_27.TU.AmTr_v1.0_scaffold00057.76, evm_27.TU.AmTr_v1.0_scaffold00067.152, evm_27.TU.AmTr_v1.0_scaffold00066.103, evm_27.TU.AmTr_v1.0_scaffold00013.97, evm_27.TU.AmTr_v1.0_scaffold00198.3, evm_27.TU.AmTr_v1.0_scaffold00168.14, evm_27.TU.AmTr_v1.0_scaffold00053.173, evm_27.TU.AmTr_v1.0_scaffold00007.7, evm_27.TU.AmTr_v1.0_scaffold00080.34, evm_27.TU.AmTr_v1.0_scaffold00097.3, evm_27.TU.AmTr_v1.0_scaffold00110.87, evm_27.TU.AmTr_v1.0_scaffold00042.68,
evm_27.TU.AmTr_v1.0_scaffold00039.100, evm_27.TU.AmTr_v1.0_scaffold00154.2, evm_27.TU.AmTr_v1.0_scaffold00058.136, evm_27.TU.AmTr_v1.0_scaffold00010.205, evm_27.TU.AmTr_v1.0_scaffold00032.244, evm_27.TU.AmTr_v1.0_scaffold00156.30, evm_27.TU.AmTr_v1.0_scaffold00025.48, evm_27.TU.AmTr_v1.0_scaffold00002.325, evm_27.TU.AmTr_v1.0_scaffold00071.165, evm_27.TU.AmTr_v1.0_scaffold00010.187, evm_27.TU.AmTr_v1.0_scaffold00440.1, evm_27.TU.AmTr_v1.0_scaffold00149.54, evm_27.TU.AmTr_v1.0_scaffold00010.122, evm_27.TU.AmTr_v1.0_scaffold00069.90, evm_27.TU.AmTr_v1.0_scaffold00057.231, evm_27.TU.AmTr_v1.0_scaffold00057.93, evm_27.TU.AmTr_v1.0_scaffold00100.5, evm_27.TU.AmTr_v1.0_scaffold00019.245, evm_27.TU.AmTr_v1.0_scaffold00027.86, evm_27.TU.AmTr_v1.0_scaffold00022.337, evm_27.TU.AmTr_v1.0_scaffold00019.183, evm_27.TU.AmTr_v1.0_scaffold00119.93, evm_27.TU.AmTr_v1.0_scaffold00155.38, evm_27.TU.AmTr_v1.0_scaffold00040.36, evm_27.TU.AmTr_v1.0_scaffold00011.135,
evm_27.TU.AmTr_v1.0_scaffold00009.338, evm_27.TU.AmTr_v1.0_scaffold00142.57, evm_27.TU.AmTr_v1.0_scaffold01729.1, evm_27.TU.AmTr_v1.0_scaffold00064.47, evm_27.TU.AmTr_v1.0_scaffold00016.34, evm_27.TU.AmTr_v1.0_scaffold00014.47, evm_27.TU.AmTr_v1.0_scaffold00019.370, evm_27.TU.AmTr_v1.0_scaffold00112.1, evm_27.TU.AmTr_v1.0_scaffold00080.32, evm_27.TU.AmTr_v1.0_scaffold00807.1, evm_27.TU.AmTr_v1.0_scaffold00082.6, evm_27.TU.AmTr_v1.0_scaffold00058.46, evm_27.TU.AmTr_v1.0_scaffold00029.86, evm_27.TU.AmTr_v1.0_scaffold00001.203, evm_27.TU.AmTr_v1.0_scaffold00169.19, evm_27.TU.AmTr_v1.0_scaffold00040.255, evm_27.TU.AmTr_v1.0_scaffold00073.62, evm_27.TU.AmTr_v1.0_scaffold00109.17, evm_27.TU.AmTr_v1.0_scaffold00018.5, evm_27.TU.AmTr_v1.0_scaffold00009.421, evm_27.TU.AmTr_v1.0_scaffold00002.389, evm_27.TU.AmTr_v1.0_scaffold00044.191, evm_27.TU.AmTr_v1.0_scaffold00175.30, evm_27.TU.AmTr_v1.0_scaffold00020.85, evm_27.TU.AmTr_v1.0_scaffold00034.67,
evm_27.TU.AmTr_v1.0_scaffold00045.103, evm_27.TU.AmTr_v1.0_scaffold00070.47, evm_27.TU.AmTr_v1.0_scaffold00188.6, evm_27.TU.AmTr_v1.0_scaffold00001.327, evm_27.TU.AmTr_v1.0_scaffold00099.157, evm_27.TU.AmTr_v1.0_scaffold00079.111, evm_27.TU.AmTr_v1.0_scaffold00024.323, evm_27.TU.AmTr_v1.0_scaffold00061.205, evm_27.TU.AmTr_v1.0_scaffold00099.98, evm_27.TU.AmTr_v1.0_scaffold00007.29, evm_27.TU.AmTr_v1.0_scaffold00060.157, evm_27.TU.AmTr_v1.0_scaffold00101.62, evm_27.TU.AmTr_v1.0_scaffold00063.74, evm_27.TU.AmTr_v1.0_scaffold00065.101, evm_27.TU.AmTr_v1.0_scaffold03452.1, evm_27.TU.AmTr_v1.0_scaffold00017.230, evm_27.TU.AmTr_v1.0_scaffold00041.264, evm_27.TU.AmTr_v1.0_scaffold00080.62, evm_27.TU.AmTr_v1.0_scaffold00086.79, evm_27.TU.AmTr_v1.0_scaffold00108.44, evm_27.TU.AmTr_v1.0_scaffold00099.130, evm_27.TU.AmTr_v1.0_scaffold00004.271, evm_27.TU.AmTr_v1.0_scaffold00066.52, evm_27.TU.AmTr_v1.0_scaffold00077.4, evm_27.TU.AmTr_v1.0_scaffold00003.142,
evm_27.TU.AmTr_v1.0_scaffold00053.155, evm_27.TU.AmTr_v1.0_scaffold00080.6, evm_27.TU.AmTr_v1.0_scaffold00047.3, evm_27.TU.AmTr_v1.0_scaffold00001.380, evm_27.TU.AmTr_v1.0_scaffold00056.143, evm_27.TU.AmTr_v1.0_scaffold00001.199, evm_27.TU.AmTr_v1.0_scaffold00001.515, evm_27.TU.AmTr_v1.0_scaffold00008.146, evm_27.TU.AmTr_v1.0_scaffold00002.436, evm_27.TU.AmTr_v1.0_scaffold00144.26, evm_27.TU.AmTr_v1.0_scaffold00059.188, evm_27.TU.AmTr_v1.0_scaffold00059.251, evm_27.TU.AmTr_v1.0_scaffold00147.51, evm_27.TU.AmTr_v1.0_scaffold00197.18, evm_27.TU.AmTr_v1.0_scaffold00001.13, evm_27.TU.AmTr_v1.0_scaffold00062.175, evm_27.TU.AmTr_v1.0_scaffold00108.33, evm_27.TU.AmTr_v1.0_scaffold00148.45, evm_27.TU.AmTr_v1.0_scaffold00071.73, evm_27.TU.AmTr_v1.0_scaffold00048.117, evm_27.TU.AmTr_v1.0_scaffold00163.30, evm_27.TU.AmTr_v1.0_scaffold00029.235, evm_27.TU.AmTr_v1.0_scaffold00190.7, evm_27.TU.AmTr_v1.0_scaffold00221.3, evm_27.TU.AmTr_v1.0_scaffold00039.107,
evm_27.TU.AmTr_v1.0_scaffold00019.237, evm_27.TU.AmTr_v1.0_scaffold00056.45, evm_27.TU.AmTr_v1.0_scaffold02071.2, evm_27.TU.AmTr_v1.0_scaffold00021.89, evm_27.TU.AmTr_v1.0_scaffold00110.14, evm_27.TU.AmTr_v1.0_scaffold01428.1, evm_27.TU.AmTr_v1.0_scaffold00005.16, evm_27.TU.AmTr_v1.0_scaffold00135.40, evm_27.TU.AmTr_v1.0_scaffold00170.10, evm_27.TU.AmTr_v1.0_scaffold00002.267, evm_27.TU.AmTr_v1.0_scaffold00022.269, evm_27.TU.AmTr_v1.0_scaffold00055.31, evm_27.TU.AmTr_v1.0_scaffold00111.8, evm_27.TU.AmTr_v1.0_scaffold00006.264, evm_27.TU.AmTr_v1.0_scaffold00013.46, evm_27.TU.AmTr_v1.0_scaffold00012.332, evm_27.TU.AmTr_v1.0_scaffold00115.2, evm_27.TU.AmTr_v1.0_scaffold00002.333, evm_27.TU.AmTr_v1.0_scaffold00068.82, evm_27.TU.AmTr_v1.0_scaffold00015.74, evm_27.TU.AmTr_v1.0_scaffold00041.230, evm_27.TU.AmTr_v1.0_scaffold00066.32, evm_27.TU.AmTr_v1.0_scaffold00037.73, evm_27.TU.AmTr_v1.0_scaffold00039.1, evm_27.TU.AmTr_v1.0_scaffold00081.69,
evm_27.TU.AmTr_v1.0_scaffold00064.17, evm_27.TU.AmTr_v1.0_scaffold00002.493, evm_27.TU.AmTr_v1.0_scaffold00045.3, evm_27.TU.AmTr_v1.0_scaffold00064.7, evm_27.TU.AmTr_v1.0_scaffold00016.258, evm_27.TU.AmTr_v1.0_scaffold00036.157, evm_27.TU.AmTr_v1.0_scaffold00088.55, evm_27.TU.AmTr_v1.0_scaffold00075.52, evm_27.TU.AmTr_v1.0_scaffold00058.242, evm_27.TU.AmTr_v1.0_scaffold00040.229, evm_27.TU.AmTr_v1.0_scaffold00100.53, evm_27.TU.AmTr_v1.0_scaffold00154.33, evm_27.TU.AmTr_v1.0_scaffold00024.308, evm_27.TU.AmTr_v1.0_scaffold00019.68, evm_27.TU.AmTr_v1.0_scaffold00005.168, evm_27.TU.AmTr_v1.0_scaffold00012.99, evm_27.TU.AmTr_v1.0_scaffold00019.58, evm_27.TU.AmTr_v1.0_scaffold00110.51, evm_27.TU.AmTr_v1.0_scaffold00217.10, evm_27.TU.AmTr_v1.0_scaffold00003.144, evm_27.TU.AmTr_v1.0_scaffold00051.36, evm_27.TU.AmTr_v1.0_scaffold00077.161, evm_27.TU.AmTr_v1.0_scaffold00077.193, evm_27.TU.AmTr_v1.0_scaffold00154.57, evm_27.TU.AmTr_v1.0_scaffold00040.23,
evm_27.TU.AmTr_v1.0_scaffold00197.15, evm_27.TU.AmTr_v1.0_scaffold00029.56, evm_27.TU.AmTr_v1.0_scaffold00001.369, evm_27.TU.AmTr_v1.0_scaffold00054.79, evm_27.TU.AmTr_v1.0_scaffold00002.378, evm_27.TU.AmTr_v1.0_scaffold00067.210, evm_27.TU.AmTr_v1.0_scaffold00167.13, evm_27.TU.AmTr_v1.0_scaffold00036.127, evm_27.TU.AmTr_v1.0_scaffold00028.33, evm_27.TU.AmTr_v1.0_scaffold00032.167, evm_27.TU.AmTr_v1.0_scaffold00001.25, evm_27.TU.AmTr_v1.0_scaffold00090.92, evm_27.TU.AmTr_v1.0_scaffold00045.275, evm_27.TU.AmTr_v1.0_scaffold00009.66, evm_27.TU.AmTr_v1.0_scaffold00153.19, evm_27.TU.AmTr_v1.0_scaffold00025.294, evm_27.TU.AmTr_v1.0_scaffold00038.207, evm_27.TU.AmTr_v1.0_scaffold00061.135, evm_27.TU.AmTr_v1.0_scaffold00055.158, evm_27.TU.AmTr_v1.0_scaffold00012.159, evm_27.TU.AmTr_v1.0_scaffold00109.23, evm_27.TU.AmTr_v1.0_scaffold01475.1, evm_27.TU.AmTr_v1.0_scaffold00028.98, evm_27.TU.AmTr_v1.0_scaffold00085.71, evm_27.TU.AmTr_v1.0_scaffold00017.116,
evm_27.TU.AmTr_v1.0_scaffold00046.8, evm_27.TU.AmTr_v1.0_scaffold00077.75, evm_27.TU.AmTr_v1.0_scaffold00067.73, evm_27.TU.AmTr_v1.0_scaffold00067.141, evm_27.TU.AmTr_v1.0_scaffold00009.232, evm_27.TU.AmTr_v1.0_scaffold00009.145, evm_27.TU.AmTr_v1.0_scaffold00056.197, evm_27.TU.AmTr_v1.0_scaffold00003.70, evm_27.TU.AmTr_v1.0_scaffold00067.3, evm_27.TU.AmTr_v1.0_scaffold00046.77, evm_27.TU.AmTr_v1.0_scaffold00038.28, evm_27.TU.AmTr_v1.0_scaffold00038.13, evm_27.TU.AmTr_v1.0_scaffold00044.69, evm_27.TU.AmTr_v1.0_scaffold00061.274, evm_27.TU.AmTr_v1.0_scaffold00027.20, evm_27.TU.AmTr_v1.0_scaffold00050.34, evm_27.TU.AmTr_v1.0_scaffold00044.238, evm_27.TU.AmTr_v1.0_scaffold00039.154, evm_27.TU.AmTr_v1.0_scaffold00063.19, evm_27.TU.AmTr_v1.0_scaffold00009.364, evm_27.TU.AmTr_v1.0_scaffold00028.69, evm_27.TU.AmTr_v1.0_scaffold00014.65, evm_27.TU.AmTr_v1.0_scaffold00096.103, evm_27.TU.AmTr_v1.0_scaffold00106.125, evm_27.TU.AmTr_v1.0_scaffold00012.36,
evm_27.TU.AmTr_v1.0_scaffold00106.13, evm_27.TU.AmTr_v1.0_scaffold00012.299, evm_27.TU.AmTr_v1.0_scaffold00045.270, evm_27.TU.AmTr_v1.0_scaffold00001.272, evm_27.TU.AmTr_v1.0_scaffold03766.1, evm_27.TU.AmTr_v1.0_scaffold00037.64, evm_27.TU.AmTr_v1.0_scaffold00077.163, evm_27.TU.AmTr_v1.0_scaffold00043.14, evm_27.TU.AmTr_v1.0_scaffold00078.71, evm_27.TU.AmTr_v1.0_scaffold00007.89, evm_27.TU.AmTr_v1.0_scaffold00044.163, evm_27.TU.AmTr_v1.0_scaffold00029.408, evm_27.TU.AmTr_v1.0_scaffold00045.212, evm_27.TU.AmTr_v1.0_scaffold00183.2, evm_27.TU.AmTr_v1.0_scaffold00046.112, evm_27.TU.AmTr_v1.0_scaffold00169.44, evm_27.TU.AmTr_v1.0_scaffold00060.139, evm_27.TU.AmTr_v1.0_scaffold00089.93, evm_27.TU.AmTr_v1.0_scaffold00159.8, evm_27.TU.AmTr_v1.0_scaffold00002.426, evm_27.TU.AmTr_v1.0_scaffold00049.219, evm_27.TU.AmTr_v1.0_scaffold00089.6, evm_27.TU.AmTr_v1.0_scaffold00067.24, evm_27.TU.AmTr_v1.0_scaffold00111.25, evm_27.TU.AmTr_v1.0_scaffold00140.24,
evm_27.TU.AmTr_v1.0_scaffold00088.93, evm_27.TU.AmTr_v1.0_scaffold00031.101, evm_27.TU.AmTr_v1.0_scaffold00031.98, evm_27.TU.AmTr_v1.0_scaffold00038.6, evm_27.TU.AmTr_v1.0_scaffold00153.12, evm_27.TU.AmTr_v1.0_scaffold00003.395, evm_27.TU.AmTr_v1.0_scaffold00055.43, evm_27.TU.AmTr_v1.0_scaffold00030.221, evm_27.TU.AmTr_v1.0_scaffold00016.214, evm_27.TU.AmTr_v1.0_scaffold00030.123, evm_27.TU.AmTr_v1.0_scaffold00025.344, evm_27.TU.AmTr_v1.0_scaffold01905.1, evm_27.TU.AmTr_v1.0_scaffold00077.191, evm_27.TU.AmTr_v1.0_scaffold00003.452, evm_27.TU.AmTr_v1.0_scaffold00008.8, evm_27.TU.AmTr_v1.0_scaffold00062.79, evm_27.TU.AmTr_v1.0_scaffold00153.54, evm_27.TU.AmTr_v1.0_scaffold00062.68, evm_27.TU.AmTr_v1.0_scaffold00037.119, evm_27.TU.AmTr_v1.0_scaffold00001.367, evm_27.TU.AmTr_v1.0_scaffold00157.15, evm_27.TU.AmTr_v1.0_scaffold00063.73, evm_27.TU.AmTr_v1.0_scaffold00007.331, evm_27.TU.AmTr_v1.0_scaffold00002.127, evm_27.TU.AmTr_v1.0_scaffold00043.16,
evm_27.TU.AmTr_v1.0_scaffold00066.121, evm_27.TU.AmTr_v1.0_scaffold00042.43, evm_27.TU.AmTr_v1.0_scaffold00164.7, evm_27.TU.AmTr_v1.0_scaffold00065.28, evm_27.TU.AmTr_v1.0_scaffold00001.96, evm_27.TU.AmTr_v1.0_scaffold00041.257, evm_27.TU.AmTr_v1.0_scaffold00088.110, evm_27.TU.AmTr_v1.0_scaffold00057.29, evm_27.TU.AmTr_v1.0_scaffold00049.146, evm_27.TU.AmTr_v1.0_scaffold00111.91, evm_27.TU.AmTr_v1.0_scaffold00019.193, evm_27.TU.AmTr_v1.0_scaffold00033.202, evm_27.TU.AmTr_v1.0_scaffold00033.51, evm_27.TU.AmTr_v1.0_scaffold00041.36, evm_27.TU.AmTr_v1.0_scaffold00007.190, evm_27.TU.AmTr_v1.0_scaffold00057.116, evm_27.TU.AmTr_v1.0_scaffold00041.11, evm_27.TU.AmTr_v1.0_scaffold00064.59, evm_27.TU.AmTr_v1.0_scaffold00049.259, evm_27.TU.AmTr_v1.0_scaffold00585.2, evm_27.TU.AmTr_v1.0_scaffold00046.3, evm_27.TU.AmTr_v1.0_scaffold00039.12, evm_27.TU.AmTr_v1.0_scaffold00177.36, evm_27.TU.AmTr_v1.0_scaffold00001.550, evm_27.TU.AmTr_v1.0_scaffold00061.233,
evm_27.TU.AmTr_v1.0_scaffold00043.73, evm_27.TU.AmTr_v1.0_scaffold00065.190, evm_27.TU.AmTr_v1.0_scaffold00050.70, evm_27.TU.AmTr_v1.0_scaffold00055.40, evm_27.TU.AmTr_v1.0_scaffold00001.517, evm_27.TU.AmTr_v1.0_scaffold00017.76, evm_27.TU.AmTr_v1.0_scaffold00129.43, evm_27.TU.AmTr_v1.0_scaffold00049.47, evm_27.TU.AmTr_v1.0_scaffold00037.60, evm_27.TU.AmTr_v1.0_scaffold00041.214, evm_27.TU.AmTr_v1.0_scaffold00042.44, evm_27.TU.AmTr_v1.0_scaffold00022.373, evm_27.TU.AmTr_v1.0_scaffold00126.15, evm_27.TU.AmTr_v1.0_scaffold00010.105, evm_27.TU.AmTr_v1.0_scaffold00002.118, evm_27.TU.AmTr_v1.0_scaffold00038.86, evm_27.TU.AmTr_v1.0_scaffold00003.438, evm_27.TU.AmTr_v1.0_scaffold00025.109, evm_27.TU.AmTr_v1.0_scaffold00019.2, evm_27.TU.AmTr_v1.0_scaffold00030.170, evm_27.TU.AmTr_v1.0_scaffold00045.314, evm_27.TU.AmTr_v1.0_scaffold00146.40, evm_27.TU.AmTr_v1.0_scaffold00067.38, evm_27.TU.AmTr_v1.0_scaffold00072.106, evm_27.TU.AmTr_v1.0_scaffold00030.127,
evm_27.TU.AmTr_v1.0_scaffold03547.1, evm_27.TU.AmTr_v1.0_scaffold01034.1, evm_27.TU.AmTr_v1.0_scaffold00009.37, evm_27.TU.AmTr_v1.0_scaffold00077.119, evm_27.TU.AmTr_v1.0_scaffold00057.133, evm_27.TU.AmTr_v1.0_scaffold00049.38, evm_27.TU.AmTr_v1.0_scaffold00024.343, evm_27.TU.AmTr_v1.0_scaffold00140.37, evm_27.TU.AmTr_v1.0_scaffold00101.105, evm_27.TU.AmTr_v1.0_scaffold00114.36, evm_27.TU.AmTr_v1.0_scaffold00064.44, evm_27.TU.AmTr_v1.0_scaffold00028.61, evm_27.TU.AmTr_v1.0_scaffold00071.221, evm_27.TU.AmTr_v1.0_scaffold00103.46, evm_27.TU.AmTr_v1.0_scaffold00092.10, evm_27.TU.AmTr_v1.0_scaffold00032.44, evm_27.TU.AmTr_v1.0_scaffold00021.56, evm_27.TU.AmTr_v1.0_scaffold00030.199, evm_27.TU.AmTr_v1.0_scaffold00003.371, evm_27.TU.AmTr_v1.0_scaffold00056.91, evm_27.TU.AmTr_v1.0_scaffold00001.496, evm_27.TU.AmTr_v1.0_scaffold00044.153, evm_27.TU.AmTr_v1.0_scaffold00014.110, evm_27.TU.AmTr_v1.0_scaffold00031.83, evm_27.TU.AmTr_v1.0_scaffold00076.65,
evm_27.TU.AmTr_v1.0_scaffold00025.100, evm_27.TU.AmTr_v1.0_scaffold00077.31, evm_27.TU.AmTr_v1.0_scaffold00101.132, evm_27.TU.AmTr_v1.0_scaffold00040.264, evm_27.TU.AmTr_v1.0_scaffold00016.4, evm_27.TU.AmTr_v1.0_scaffold00010.504, evm_27.TU.AmTr_v1.0_scaffold00667.1, evm_27.TU.AmTr_v1.0_scaffold00060.53, evm_27.TU.AmTr_v1.0_scaffold00087.19, evm_27.TU.AmTr_v1.0_scaffold00049.92, evm_27.TU.AmTr_v1.0_scaffold00104.41, evm_27.TU.AmTr_v1.0_scaffold00111.38, evm_27.TU.AmTr_v1.0_scaffold00032.57, evm_27.TU.AmTr_v1.0_scaffold00001.77, evm_27.TU.AmTr_v1.0_scaffold00062.231, evm_27.TU.AmTr_v1.0_scaffold00008.120, evm_27.TU.AmTr_v1.0_scaffold00061.79, evm_27.TU.AmTr_v1.0_scaffold00182.33, evm_27.TU.AmTr_v1.0_scaffold00002.37, evm_27.TU.AmTr_v1.0_scaffold00109.11, evm_27.TU.AmTr_v1.0_scaffold00944.1, evm_27.TU.AmTr_v1.0_scaffold00040.62, evm_27.TU.AmTr_v1.0_scaffold00040.87, evm_27.TU.AmTr_v1.0_scaffold00059.24, evm_27.TU.AmTr_v1.0_scaffold00103.58,
evm_27.TU.AmTr_v1.0_scaffold00045.27, evm_27.TU.AmTr_v1.0_scaffold00055.67, evm_27.TU.AmTr_v1.0_scaffold00001.102, evm_27.TU.AmTr_v1.0_scaffold00071.119, evm_27.TU.AmTr_v1.0_scaffold00061.183, evm_27.TU.AmTr_v1.0_scaffold00055.20, evm_27.TU.AmTr_v1.0_scaffold00024.79, evm_27.TU.AmTr_v1.0_scaffold00185.17, evm_27.TU.AmTr_v1.0_scaffold00030.28, evm_27.TU.AmTr_v1.0_scaffold00068.74, evm_27.TU.AmTr_v1.0_scaffold00012.249, evm_27.TU.AmTr_v1.0_scaffold00016.222, evm_27.TU.AmTr_v1.0_scaffold00019.313, evm_27.TU.AmTr_v1.0_scaffold00117.36, evm_27.TU.AmTr_v1.0_scaffold00052.109, evm_27.TU.AmTr_v1.0_scaffold00130.30, evm_27.TU.AmTr_v1.0_scaffold00001.519, evm_27.TU.AmTr_v1.0_scaffold00008.204, evm_27.TU.AmTr_v1.0_scaffold01271.1, evm_27.TU.AmTr_v1.0_scaffold00041.240, evm_27.TU.AmTr_v1.0_scaffold00045.189, evm_27.TU.AmTr_v1.0_scaffold00106.113, evm_27.TU.AmTr_v1.0_scaffold00003.434, evm_27.TU.AmTr_v1.0_scaffold00137.12, evm_27.TU.AmTr_v1.0_scaffold00109.64,
evm_27.TU.AmTr_v1.0_scaffold00104.43, evm_27.TU.AmTr_v1.0_scaffold02015.1, evm_27.TU.AmTr_v1.0_scaffold00006.299, evm_27.TU.AmTr_v1.0_scaffold00019.112, evm_27.TU.AmTr_v1.0_scaffold00011.148, evm_27.TU.AmTr_v1.0_scaffold00001.288, evm_27.TU.AmTr_v1.0_scaffold00138.43, evm_27.TU.AmTr_v1.0_scaffold00019.280, evm_27.TU.AmTr_v1.0_scaffold00032.58, evm_27.TU.AmTr_v1.0_scaffold00032.105, evm_27.TU.AmTr_v1.0_scaffold00069.175, evm_27.TU.AmTr_v1.0_scaffold00059.184, evm_27.TU.AmTr_v1.0_scaffold00006.315, evm_27.TU.AmTr_v1.0_scaffold00019.274, evm_27.TU.AmTr_v1.0_scaffold00004.25, evm_27.TU.AmTr_v1.0_scaffold00045.242, evm_27.TU.AmTr_v1.0_scaffold00088.138, evm_27.TU.AmTr_v1.0_scaffold00018.13, evm_27.TU.AmTr_v1.0_scaffold00095.121, evm_27.TU.AmTr_v1.0_scaffold00007.30, evm_27.TU.AmTr_v1.0_scaffold00008.165, evm_27.TU.AmTr_v1.0_scaffold00025.319, evm_27.TU.AmTr_v1.0_scaffold00010.480, evm_27.TU.AmTr_v1.0_scaffold00001.328, evm_27.TU.AmTr_v1.0_scaffold00009.57,
evm_27.TU.AmTr_v1.0_scaffold00099.64, evm_27.TU.AmTr_v1.0_scaffold00022.230, evm_27.TU.AmTr_v1.0_scaffold00024.123, evm_27.TU.AmTr_v1.0_scaffold00006.314, evm_27.TU.AmTr_v1.0_scaffold00057.59, evm_27.TU.AmTr_v1.0_scaffold00066.15, evm_27.TU.AmTr_v1.0_scaffold00016.13, evm_27.TU.AmTr_v1.0_scaffold00023.78, evm_27.TU.AmTr_v1.0_scaffold00070.64, evm_27.TU.AmTr_v1.0_scaffold00002.99, evm_27.TU.AmTr_v1.0_scaffold00029.267, evm_27.TU.AmTr_v1.0_scaffold00049.284, evm_27.TU.AmTr_v1.0_scaffold00001.520, evm_27.TU.AmTr_v1.0_scaffold00057.85, evm_27.TU.AmTr_v1.0_scaffold00007.13, evm_27.TU.AmTr_v1.0_scaffold00024.175, evm_27.TU.AmTr_v1.0_scaffold00189.2, evm_27.TU.AmTr_v1.0_scaffold00026.100, evm_27.TU.AmTr_v1.0_scaffold00006.96, evm_27.TU.AmTr_v1.0_scaffold00037.15, evm_27.TU.AmTr_v1.0_scaffold00181.22, evm_27.TU.AmTr_v1.0_scaffold00162.25, evm_27.TU.AmTr_v1.0_scaffold00051.42, evm_27.TU.AmTr_v1.0_scaffold00029.5, evm_27.TU.AmTr_v1.0_scaffold00023.10,
evm_27.TU.AmTr_v1.0_scaffold00045.141, evm_27.TU.AmTr_v1.0_scaffold00092.2, evm_27.TU.AmTr_v1.0_scaffold00002.490, evm_27.TU.AmTr_v1.0_scaffold00076.45, evm_27.TU.AmTr_v1.0_scaffold00045.336, evm_27.TU.AmTr_v1.0_scaffold00162.12, evm_27.TU.AmTr_v1.0_scaffold00021.119, evm_27.TU.AmTr_v1.0_scaffold00048.195, evm_27.TU.AmTr_v1.0_scaffold00018.87, evm_27.TU.AmTr_v1.0_scaffold00066.53, evm_27.TU.AmTr_v1.0_scaffold00049.187, evm_27.TU.AmTr_v1.0_scaffold00018.166, evm_27.TU.AmTr_v1.0_scaffold00006.149, evm_27.TU.AmTr_v1.0_scaffold00002.247, evm_27.TU.AmTr_v1.0_scaffold00005.94, evm_27.TU.AmTr_v1.0_scaffold00045.112, evm_27.TU.AmTr_v1.0_scaffold00064.70, evm_27.TU.AmTr_v1.0_scaffold00136.5, evm_27.TU.AmTr_v1.0_scaffold00193.3, evm_27.TU.AmTr_v1.0_scaffold00012.270, evm_27.TU.AmTr_v1.0_scaffold00059.53, evm_27.TU.AmTr_v1.0_scaffold00007.285, evm_27.TU.AmTr_v1.0_scaffold00045.135, evm_27.TU.AmTr_v1.0_scaffold00011.6, evm_27.TU.AmTr_v1.0_scaffold00025.9,
evm_27.TU.AmTr_v1.0_scaffold00048.104, evm_27.TU.AmTr_v1.0_scaffold00005.51, evm_27.TU.AmTr_v1.0_scaffold00175.7, evm_27.TU.AmTr_v1.0_scaffold00045.82, evm_27.TU.AmTr_v1.0_scaffold00103.2, evm_27.TU.AmTr_v1.0_scaffold00021.44, evm_27.TU.AmTr_v1.0_scaffold01033.1, evm_27.TU.AmTr_v1.0_scaffold00053.38, evm_27.TU.AmTr_v1.0_scaffold00739.1, evm_27.TU.AmTr_v1.0_scaffold00019.297, evm_27.TU.AmTr_v1.0_scaffold00136.2, evm_27.TU.AmTr_v1.0_scaffold00002.585, evm_27.TU.AmTr_v1.0_scaffold00052.116, evm_27.TU.AmTr_v1.0_scaffold00013.175, evm_27.TU.AmTr_v1.0_scaffold03836.2, evm_27.TU.AmTr_v1.0_scaffold00041.207, evm_27.TU.AmTr_v1.0_scaffold00033.180, evm_27.TU.AmTr_v1.0_scaffold00038.81, evm_27.TU.AmTr_v1.0_scaffold00058.38, evm_27.TU.AmTr_v1.0_scaffold00057.288, evm_27.TU.AmTr_v1.0_scaffold00066.38, evm_27.TU.AmTr_v1.0_scaffold00055.146, evm_27.TU.AmTr_v1.0_scaffold00081.64, evm_27.TU.AmTr_v1.0_scaffold00069.79, evm_27.TU.AmTr_v1.0_scaffold00068.163,
evm_27.TU.AmTr_v1.0_scaffold00057.226, evm_27.TU.AmTr_v1.0_scaffold00025.288, evm_27.TU.AmTr_v1.0_scaffold00010.438, evm_27.TU.AmTr_v1.0_scaffold00002.87, evm_27.TU.AmTr_v1.0_scaffold00024.279, evm_27.TU.AmTr_v1.0_scaffold00025.26, evm_27.TU.AmTr_v1.0_scaffold00079.73, evm_27.TU.AmTr_v1.0_scaffold00119.80, evm_27.TU.AmTr_v1.0_scaffold00026.123, evm_27.TU.AmTr_v1.0_scaffold00029.320, evm_27.TU.AmTr_v1.0_scaffold00024.76, evm_27.TU.AmTr_v1.0_scaffold00153.23, evm_27.TU.AmTr_v1.0_scaffold00041.111, evm_27.TU.AmTr_v1.0_scaffold00066.91, evm_27.TU.AmTr_v1.0_scaffold00004.132, evm_27.TU.AmTr_v1.0_scaffold00141.10, evm_27.TU.AmTr_v1.0_scaffold02587.1, evm_27.TU.AmTr_v1.0_scaffold00029.431, evm_27.TU.AmTr_v1.0_scaffold00007.22, evm_27.TU.AmTr_v1.0_scaffold00060.28, evm_27.TU.AmTr_v1.0_scaffold00002.15, evm_27.TU.AmTr_v1.0_scaffold00027.160, evm_27.TU.AmTr_v1.0_scaffold00040.128, evm_27.TU.AmTr_v1.0_scaffold01067.1, evm_27.TU.AmTr_v1.0_scaffold00026.18,
evm_27.TU.AmTr_v1.0_scaffold00079.104, evm_27.TU.AmTr_v1.0_scaffold00197.22, evm_27.TU.AmTr_v1.0_scaffold00044.110, evm_27.TU.AmTr_v1.0_scaffold00012.46, evm_27.TU.AmTr_v1.0_scaffold00096.34, evm_27.TU.AmTr_v1.0_scaffold00012.376, evm_27.TU.AmTr_v1.0_scaffold00029.304, evm_27.TU.AmTr_v1.0_scaffold00001.154, evm_27.TU.AmTr_v1.0_scaffold00001.225, evm_27.TU.AmTr_v1.0_scaffold00058.57, evm_27.TU.AmTr_v1.0_scaffold00001.585, evm_27.TU.AmTr_v1.0_scaffold00004.200, evm_27.TU.AmTr_v1.0_scaffold00070.40, evm_27.TU.AmTr_v1.0_scaffold00024.164, evm_27.TU.AmTr_v1.0_scaffold00035.14, evm_27.TU.AmTr_v1.0_scaffold00045.295, evm_27.TU.AmTr_v1.0_scaffold00145.6, evm_27.TU.AmTr_v1.0_scaffold00232.2, evm_27.TU.AmTr_v1.0_scaffold00053.101, evm_27.TU.AmTr_v1.0_scaffold00003.409, evm_27.TU.AmTr_v1.0_scaffold00045.323, evm_27.TU.AmTr_v1.0_scaffold00036.166, evm_27.TU.AmTr_v1.0_scaffold00022.214, evm_27.TU.AmTr_v1.0_scaffold00032.84, evm_27.TU.AmTr_v1.0_scaffold00092.110,
evm_27.TU.AmTr_v1.0_scaffold00066.79, evm_27.TU.AmTr_v1.0_scaffold00010.278, evm_27.TU.AmTr_v1.0_scaffold00050.17, evm_27.TU.AmTr_v1.0_scaffold00003.238, evm_27.TU.AmTr_v1.0_scaffold00096.63, evm_27.TU.AmTr_v1.0_scaffold00029.378, evm_27.TU.AmTr_v1.0_scaffold00165.41, evm_27.TU.AmTr_v1.0_scaffold00110.17, evm_27.TU.AmTr_v1.0_scaffold00199.9, evm_27.TU.AmTr_v1.0_scaffold00024.160, evm_27.TU.AmTr_v1.0_scaffold00019.302, evm_27.TU.AmTr_v1.0_scaffold00066.29, evm_27.TU.AmTr_v1.0_scaffold00181.1, evm_27.TU.AmTr_v1.0_scaffold00057.208, evm_27.TU.AmTr_v1.0_scaffold00023.44, evm_27.TU.AmTr_v1.0_scaffold00117.59, evm_27.TU.AmTr_v1.0_scaffold00066.120, evm_27.TU.AmTr_v1.0_scaffold00160.5, evm_27.TU.AmTr_v1.0_scaffold00019.156, evm_27.TU.AmTr_v1.0_scaffold00203.11, evm_27.TU.AmTr_v1.0_scaffold00032.245, evm_27.TU.AmTr_v1.0_scaffold00064.54, evm_27.TU.AmTr_v1.0_scaffold00011.170, evm_27.TU.AmTr_v1.0_scaffold00070.61, evm_27.TU.AmTr_v1.0_scaffold00002.193,
evm_27.TU.AmTr_v1.0_scaffold00079.117, evm_27.TU.AmTr_v1.0_scaffold00080.14, evm_27.TU.AmTr_v1.0_scaffold00069.152, evm_27.TU.AmTr_v1.0_scaffold00048.146, evm_27.TU.AmTr_v1.0_scaffold00070.80, evm_27.TU.AmTr_v1.0_scaffold00023.237, evm_27.TU.AmTr_v1.0_scaffold00001.421, evm_27.TU.AmTr_v1.0_scaffold00010.43, evm_27.TU.AmTr_v1.0_scaffold00096.14, evm_27.TU.AmTr_v1.0_scaffold00073.34, evm_27.TU.AmTr_v1.0_scaffold00133.41, evm_27.TU.AmTr_v1.0_scaffold00047.145, evm_27.TU.AmTr_v1.0_scaffold00149.35, evm_27.TU.AmTr_v1.0_scaffold00078.179, evm_27.TU.AmTr_v1.0_scaffold00017.216, evm_27.TU.AmTr_v1.0_scaffold00010.321, evm_27.TU.AmTr_v1.0_scaffold00062.155, evm_27.TU.AmTr_v1.0_scaffold00181.19, evm_27.TU.AmTr_v1.0_scaffold00007.333, evm_27.TU.AmTr_v1.0_scaffold00022.75, evm_27.TU.AmTr_v1.0_scaffold00021.82, evm_27.TU.AmTr_v1.0_scaffold00049.280, evm_27.TU.AmTr_v1.0_scaffold00012.66, evm_27.TU.AmTr_v1.0_scaffold00086.105, evm_27.TU.AmTr_v1.0_scaffold00129.76,
evm_27.TU.AmTr_v1.0_scaffold00067.220, evm_27.TU.AmTr_v1.0_scaffold00017.68, evm_27.TU.AmTr_v1.0_scaffold00103.62, evm_27.TU.AmTr_v1.0_scaffold00066.159, evm_27.TU.AmTr_v1.0_scaffold00171.32, evm_27.TU.AmTr_v1.0_scaffold00029.42, evm_27.TU.AmTr_v1.0_scaffold00089.61, evm_27.TU.AmTr_v1.0_scaffold00058.81, evm_27.TU.AmTr_v1.0_scaffold00069.1, evm_27.TU.AmTr_v1.0_scaffold00151.12, evm_27.TU.AmTr_v1.0_scaffold00029.158, evm_27.TU.AmTr_v1.0_scaffold00012.310, evm_27.TU.AmTr_v1.0_scaffold00037.81, evm_27.TU.AmTr_v1.0_scaffold00003.173, evm_27.TU.AmTr_v1.0_scaffold00120.14, evm_27.TU.AmTr_v1.0_scaffold00025.219, evm_27.TU.AmTr_v1.0_scaffold00062.75, evm_27.TU.AmTr_v1.0_scaffold00060.37, evm_27.TU.AmTr_v1.0_scaffold00049.158, evm_27.TU.AmTr_v1.0_scaffold00032.207, evm_27.TU.AmTr_v1.0_scaffold00066.214, evm_27.TU.AmTr_v1.0_scaffold00003.9, evm_27.TU.AmTr_v1.0_scaffold00001.204, evm_27.TU.AmTr_v1.0_scaffold00013.246, evm_27.TU.AmTr_v1.0_scaffold00030.126,
evm_27.TU.AmTr_v1.0_scaffold00006.155, evm_27.TU.AmTr_v1.0_scaffold00075.42, evm_27.TU.AmTr_v1.0_scaffold00018.139, evm_27.TU.AmTr_v1.0_scaffold00018.86, evm_27.TU.AmTr_v1.0_scaffold00053.49, evm_27.TU.AmTr_v1.0_scaffold00007.384, evm_27.TU.AmTr_v1.0_scaffold00153.47, evm_27.TU.AmTr_v1.0_scaffold00022.279, evm_27.TU.AmTr_v1.0_scaffold00130.68, evm_27.TU.AmTr_v1.0_scaffold00180.13, evm_27.TU.AmTr_v1.0_scaffold00020.72, evm_27.TU.AmTr_v1.0_scaffold00135.27, evm_27.TU.AmTr_v1.0_scaffold00032.71, evm_27.TU.AmTr_v1.0_scaffold00200.3, evm_27.TU.AmTr_v1.0_scaffold00023.171, evm_27.TU.AmTr_v1.0_scaffold00067.92, evm_27.TU.AmTr_v1.0_scaffold00099.63, evm_27.TU.AmTr_v1.0_scaffold00029.155, evm_27.TU.AmTr_v1.0_scaffold00441.1, evm_27.TU.AmTr_v1.0_scaffold00086.56, evm_27.TU.AmTr_v1.0_scaffold00053.26, evm_27.TU.AmTr_v1.0_scaffold00006.67, evm_27.TU.AmTr_v1.0_scaffold00160.24, evm_27.TU.AmTr_v1.0_scaffold00065.162, evm_27.TU.AmTr_v1.0_scaffold00068.178,
evm_27.TU.AmTr_v1.0_scaffold00148.14, evm_27.TU.AmTr_v1.0_scaffold00077.71, evm_27.TU.AmTr_v1.0_scaffold00002.449, evm_27.TU.AmTr_v1.0_scaffold00055.162, evm_27.TU.AmTr_v1.0_scaffold00049.186, evm_27.TU.AmTr_v1.0_scaffold00150.22, evm_27.TU.AmTr_v1.0_scaffold00197.3, evm_27.TU.AmTr_v1.0_scaffold00055.3, evm_27.TU.AmTr_v1.0_scaffold00002.390, evm_27.TU.AmTr_v1.0_scaffold00028.53, evm_27.TU.AmTr_v1.0_scaffold00046.142, evm_27.TU.AmTr_v1.0_scaffold00119.33, evm_27.TU.AmTr_v1.0_scaffold00013.84, evm_27.TU.AmTr_v1.0_scaffold00099.74, evm_27.TU.AmTr_v1.0_scaffold00088.79, evm_27.TU.AmTr_v1.0_scaffold00022.209, evm_27.TU.AmTr_v1.0_scaffold00180.23, evm_27.TU.AmTr_v1.0_scaffold00049.257, evm_27.TU.AmTr_v1.0_scaffold00023.197, evm_27.TU.AmTr_v1.0_scaffold00011.165, evm_27.TU.AmTr_v1.0_scaffold00069.43, evm_27.TU.AmTr_v1.0_scaffold00053.154, evm_27.TU.AmTr_v1.0_scaffold00061.171, evm_27.TU.AmTr_v1.0_scaffold00008.185, evm_27.TU.AmTr_v1.0_scaffold00211.2,
evm_27.TU.AmTr_v1.0_scaffold00110.89, evm_27.TU.AmTr_v1.0_scaffold00131.89, evm_27.TU.AmTr_v1.0_scaffold00092.150, evm_27.TU.AmTr_v1.0_scaffold00058.195, evm_27.TU.AmTr_v1.0_scaffold00061.142, evm_27.TU.AmTr_v1.0_scaffold00010.188, evm_27.TU.AmTr_v1.0_scaffold00059.176, evm_27.TU.AmTr_v1.0_scaffold00036.101, evm_27.TU.AmTr_v1.0_scaffold00040.80, evm_27.TU.AmTr_v1.0_scaffold00036.77, evm_27.TU.AmTr_v1.0_scaffold00013.127, evm_27.TU.AmTr_v1.0_scaffold02363.1, evm_27.TU.AmTr_v1.0_scaffold00110.77, evm_27.TU.AmTr_v1.0_scaffold00010.151, evm_27.TU.AmTr_v1.0_scaffold00159.17, evm_27.TU.AmTr_v1.0_scaffold00021.115, evm_27.TU.AmTr_v1.0_scaffold00049.270, evm_27.TU.AmTr_v1.0_scaffold00144.46, evm_27.TU.AmTr_v1.0_scaffold00078.39, evm_27.TU.AmTr_v1.0_scaffold00077.196, evm_27.TU.AmTr_v1.0_scaffold00019.98, evm_27.TU.AmTr_v1.0_scaffold00032.55, evm_27.TU.AmTr_v1.0_scaffold00060.132, evm_27.TU.AmTr_v1.0_scaffold00013.219, evm_27.TU.AmTr_v1.0_scaffold03254.1,
evm_27.TU.AmTr_v1.0_scaffold00032.208, evm_27.TU.AmTr_v1.0_scaffold00039.231, evm_27.TU.AmTr_v1.0_scaffold00133.20, evm_27.TU.AmTr_v1.0_scaffold00165.5, evm_27.TU.AmTr_v1.0_scaffold00101.5, evm_27.TU.AmTr_v1.0_scaffold00171.19, evm_27.TU.AmTr_v1.0_scaffold00093.32, evm_27.TU.AmTr_v1.0_scaffold00002.411, evm_27.TU.AmTr_v1.0_scaffold00009.277, evm_27.TU.AmTr_v1.0_scaffold00034.51, evm_27.TU.AmTr_v1.0_scaffold00032.128, evm_27.TU.AmTr_v1.0_scaffold00072.122, evm_27.TU.AmTr_v1.0_scaffold00001.558, evm_27.TU.AmTr_v1.0_scaffold00022.218, evm_27.TU.AmTr_v1.0_scaffold02857.1, evm_27.TU.AmTr_v1.0_scaffold00074.47, evm_27.TU.AmTr_v1.0_scaffold00017.237, evm_27.TU.AmTr_v1.0_scaffold00013.70, evm_27.TU.AmTr_v1.0_scaffold00093.48, evm_27.TU.AmTr_v1.0_scaffold00066.80, evm_27.TU.AmTr_v1.0_scaffold00129.81, evm_27.TU.AmTr_v1.0_scaffold00049.249, evm_27.TU.AmTr_v1.0_scaffold00194.9, evm_27.TU.AmTr_v1.0_scaffold00049.127, evm_27.TU.AmTr_v1.0_scaffold00049.230,
evm_27.TU.AmTr_v1.0_scaffold00009.104, evm_27.TU.AmTr_v1.0_scaffold00086.108, evm_27.TU.AmTr_v1.0_scaffold00010.158, evm_27.TU.AmTr_v1.0_scaffold00042.21, evm_27.TU.AmTr_v1.0_scaffold00016.285, evm_27.TU.AmTr_v1.0_scaffold00002.205, evm_27.TU.AmTr_v1.0_scaffold00057.42, evm_27.TU.AmTr_v1.0_scaffold00045.261, evm_27.TU.AmTr_v1.0_scaffold00031.35, evm_27.TU.AmTr_v1.0_scaffold00026.11, evm_27.TU.AmTr_v1.0_scaffold00006.168, evm_27.TU.AmTr_v1.0_scaffold00117.9, evm_27.TU.AmTr_v1.0_scaffold00058.191, evm_27.TU.AmTr_v1.0_scaffold00023.85, evm_27.TU.AmTr_v1.0_scaffold00048.160, evm_27.TU.AmTr_v1.0_scaffold00077.134, evm_27.TU.AmTr_v1.0_scaffold00070.126, evm_27.TU.AmTr_v1.0_scaffold00008.180, evm_27.TU.AmTr_v1.0_scaffold00039.56, evm_27.TU.AmTr_v1.0_scaffold00032.279, evm_27.TU.AmTr_v1.0_scaffold00060.11, evm_27.TU.AmTr_v1.0_scaffold00131.26, evm_27.TU.AmTr_v1.0_scaffold00049.223, evm_27.TU.AmTr_v1.0_scaffold00427.4, evm_27.TU.AmTr_v1.0_scaffold00078.192
